MapMan bin: Protein biosynthesis > organelle machinery > translation termination > peptide chain release factor (PrfB)
Species: Zea mays
Database: MapMan bin assignment (MapMan store resource 537)
Identifier: 17.6.5.2
Parent bin: Protein biosynthesis > organelle machinery > translation termination

Genes assigned to this bin (13):
Zm00001d052005, LOC103647670, Zm00001d033961, LOC103654164, LOC103654158, LOC100281737, LOC100286295, LOC109939392, LOC109940337, LOC100216914, LOC103628501, LOC103635412, LOC103646115
